Protoheme biosynthesis in Hymenobacter luteus

Class: Porphyrin-containing compound metabolism. Proteins placed by automatic annotation (unreviewed entries).

Sub-pathway: protoheme from protoporphyrin-IX
Step 1 of 1: protoporphyrin ferrochelatase (EC 4.98.1.1); coproporphyrin ferrochelatase (EC 4.99.1.9). Genes: hemH (HNQ93_003224, A0A7W9T3F7)
  heme b + 2 H(+) = protoporphyrin IX + Fe(2+) [RHEA:22584]
  Fe-coproporphyrin III + 2 H(+) = coproporphyrin III + Fe(2+) [RHEA:49572]

Not placed at a step:
Member: coproporphyrinogen III oxidase (coproporphyrin-forming) (EC 1.3.3.15). Genes: HNQ93_003756 (A0A7W9T3R3)
  coproporphyrinogen III + 3 O2 = coproporphyrin III + 3 H2O2 [RHEA:43436]
